A KEGG organism pathway
Organism: Crassaminicella profunda (Prokaryotes > Bacteria > Clostridia > Crassaminicella)
Derived from the reference map by orthology, which does not show that the pathway is active here.

Reaction sequence 1 (genes listed for only part of it):
Step 1: Pyruvate => (R)-2-Methylmalate. Reaction R07399. No gene is listed for this step.
Step 2: (R)-2-Methylmalate <=> 2-Methylmaleate. (R)-2-Methylmalate <=> 2-Methylmaleate + H2O (R03896, EC 4.2.1.35). Catalysed by 3-isopropylmalate/(R)-2-methylmalate dehydratase large subunit: leuC (K7H06_12880); 3-isopropylmalate/(R)-2-methylmalate dehydratase small subunit: leuD (K7H06_12875).
Step 3: 2-Methylmaleate <=> D-erythro-3-Methylmalate. 2-Methylmaleate + H2O <=> D-erythro-3-Methylmalate (R03898, EC 4.2.1.35). Catalysed by 3-isopropylmalate/(R)-2-methylmalate dehydratase large subunit: leuC; 3-isopropylmalate/(R)-2-methylmalate dehydratase small subunit: leuD.
Step 4: D-erythro-3-Methylmalate <=> 2-Oxobutanoate. 2-Oxobutanoate + CO2 + NADH + H+ <=> D-erythro-3-Methylmalate + NAD+ (R00994, EC 1.1.1.85). Catalysed by 3-isopropylmalate dehydrogenase: leuB (K7H06_12870).

Further reactions:
* Pyruvate => (S)-2-Acetolactate. (S)-2-Acetolactate + CO2 <=> 2 Pyruvate (R00226, EC 2.2.1.6). Catalysed by acetolactate synthase I/II/III large subunit: K7H06_11010, ilvB (K7H06_12890), ilvB (K7H06_19820); acetolactate synthase I/III small subunit: ilvN (K7H06_12900), ilvN (K7H06_19815).

The pathway described above: C5-Branched dibasic acid metabolism - Crassaminicella profunda
KEGG pathway cprf00660
Class: Metabolism > Carbohydrate metabolism
